TCA cycle in Streptococcus plurextorum DSM 22810
Subsystem of EMBL GEMs Streptococcus plurextorum DSM 22810, a genome-scale metabolic model of Streptococcus plurextorum DSM 22810. It holds 3 reactions and 4 genes.
The model file names no subsystems; reactions are grouped by the subsystem or pathway that their identifiers have in BiGG, VMH, KEGG or MetaCyc, so a group may be only a fragment of its pathway.

1. Pyruvate carboxylase (PC), EC 6.4.1.1
   ATP + Bicarbonate + Pyruvate → ADP + H+ + Oxaloacetate + Phosphate  (cytosol)
   Genes: WP_027972033.1 or WP_037622402.1

2. Pyruvate dehydrogenase (dihydrolipoamide dehydrogenase) reversible (PDHcr), EC 1.8.1.4
   NAD+ + Dihydrolipoamide → H+ + NADH + Lipoamide  (cytosol)
   Genes: WP_027971554.1 or WP_027972551.1

3. Oxoglutarate dehydrogenase (lipoamide) (AKGDa), EC 1.2.4.2
   2-Oxoglutarate + H+ + Lipoamide ⇌ CO2 + S Succinyldihydrolipoamide  (cytosol)

Genes: WP_027972033.1, WP_037622402.1, WP_027971554.1, WP_027972551.1